# RNA biosynthesis

Organism: Prasinoderma coloniale
Source: MapMan bin assignment (PLAZA 5.0)

RNA biosynthesis > DNA-dependent RNA polymerase (Pol) complexes (16):
PRCOL_00005406, PRCOL_00001694, PRCOL_00006783, PRCOL_00001769, PRCOL_00005897, PRCOL_00000204, PRCOL_00002321, PRCOL_00001819, PRCOL_00001662, PRCOL_00001299, PRCOL_00004652, PRCOL_00003323, PRCOL_00001275, PRCOL_00004893, PRCOL_00006868, PRCOL_00007084

RNA biosynthesis > RNA polymerase I-dependent transcription (2):
PRCOL_00004831, PRCOL_00005270

RNA biosynthesis > RNA polymerase II-dependent transcription (55):
- PRCOL_00003272
- PRCOL_00002553
- PRCOL_00003663
- PRCOL_00002163
- PRCOL_00001787
- PRCOL_00002525
- PRCOL_00005988
- PRCOL_00004477
- PRCOL_00000431
- PRCOL_00003318
- PRCOL_00002035
- PRCOL_00006488
- PRCOL_00001724
- PRCOL_00003661
- PRCOL_00007040
- PRCOL_00000348
- PRCOL_00003244
- PRCOL_00002517
- PRCOL_00006676
- PRCOL_00000302
- PRCOL_00000741
- PRCOL_00002595
- PRCOL_00000485
- PRCOL_00003562
- PRCOL_00003623
- PRCOL_00001395
- PRCOL_00005144
- PRCOL_00004411
- PRCOL_00001421
- PRCOL_00004169
- PRCOL_00001942
- PRCOL_00003918
- PRCOL_00001626
- PRCOL_00000765
- PRCOL_00004328
- PRCOL_00003678
- PRCOL_00001918
- PRCOL_00006976
- PRCOL_00001151
- PRCOL_00001916
- PRCOL_00004234
- PRCOL_00001661
- PRCOL_00001580
- PRCOL_00006189
- PRCOL_00005197
- PRCOL_00005809
- PRCOL_00006138
- PRCOL_00007010
- PRCOL_00000651
- PRCOL_00002792
- PRCOL_00004489
- PRCOL_00005759
- PRCOL_00003189
- PRCOL_00005856
- PRCOL_00000652

RNA biosynthesis > RNA polymerase III-dependent transcription (7):
- PRCOL_00000348
- PRCOL_00000416
- PRCOL_00004204
- PRCOL_00004209
- PRCOL_00004812
- PRCOL_00005646
- PRCOL_00006649

RNA biosynthesis > transcriptional regulation (66):
- PRCOL_00001896
- PRCOL_00006856
- PRCOL_00002520
- PRCOL_00005099
- PRCOL_00003417
- PRCOL_00004447
- PRCOL_00001488
- PRCOL_00000546
- PRCOL_00003361
- PRCOL_00000598
- PRCOL_00005157
- PRCOL_00000407
- PRCOL_00004675
- PRCOL_00001716
- PRCOL_00001890
- PRCOL_00000135
- PRCOL_00002509
- PRCOL_00002384
- PRCOL_00005164
- PRCOL_00006522
- PRCOL_00003555
- PRCOL_00003873
- PRCOL_00003850
- PRCOL_00003481
- PRCOL_00006112
- PRCOL_00004621
- PRCOL_00003267
- PRCOL_00000657
- PRCOL_00005643
- PRCOL_00006019
- PRCOL_00005163
- PRCOL_00005902
- PRCOL_00006502
- PRCOL_00004796
- PRCOL_00003849
- PRCOL_00004382
- PRCOL_00006668
- PRCOL_00007250
- PRCOL_00001191
- PRCOL_00003415
- PRCOL_00006493
- PRCOL_00000180
- PRCOL_00005835
- PRCOL_00000344
- PRCOL_00005461
- PRCOL_00002722
- PRCOL_00002402
- PRCOL_00005981
- PRCOL_00006332
- PRCOL_00002803
- PRCOL_00003024
- PRCOL_00005746
- PRCOL_00000275
- PRCOL_00007086
- PRCOL_00000447
- PRCOL_00002898
- PRCOL_00000076
- PRCOL_00004975
- PRCOL_00003910
- PRCOL_00005631
- PRCOL_00001492
- PRCOL_00005970
- PRCOL_00005465
- PRCOL_00000404
- PRCOL_00000803
- PRCOL_00004872

RNA biosynthesis > organelle machinery (12):
PRCOL_00000825, PRCOL_00005826, PRCOL_00006281, PRCOL_00004226, PRCOL_00001944, PRCOL_00006442, PRCOL_00004793, PRCOL_00006695, PRCOL_00004561, PRCOL_00000614, PRCOL_00002248, PRCOL_00004653

Identifier: 15
Child terms with annotated genes: RNA biosynthesis > DNA-dependent RNA polymerase (Pol) complexes (16); RNA biosynthesis > RNA polymerase I-dependent transcription (2); RNA biosynthesis > RNA polymerase II-dependent transcription (55); RNA biosynthesis > RNA polymerase III-dependent transcription (7); RNA biosynthesis > transcriptional regulation (66); RNA biosynthesis > organelle machinery (12)
